Organism: Cinara cedri. Proteins placed by automatic annotation (unreviewed entries).

Sub-pathway: L-threonine from L-aspartate
Step 1 of 5: aspartate kinase (EC 2.7.2.4). Genes: CINCED_3A008616 (A0A5E4M606), CINCED_3A014880 (A0A5E4NDS7)
  L-aspartate + ATP = 4-phospho-L-aspartate + ADP [RHEA:23776]

Pathway: L-threonine biosynthesis (amino-acid biosynthesis) in Cinara cedri.
